AMP biosynthesis via de novo pathway in Mariniphaga sediminis

Class: Purine metabolism. Proteins placed by automatic annotation (unreviewed entries).

Sub-pathway: AMP from IMP
Step 1 of 2: adenylosuccinate synthase (EC 6.3.4.4). Genes: purA (D1164_07565, A0A399D3A0)
  IMP + L-aspartate + GTP = N(6)-(1,2-dicarboxyethyl)-AMP + GDP + phosphate + 2 H(+) [RHEA:15753]
Step 2 of 2: adenylosuccinate lyase (EC 4.3.2.2). Genes: D1164_16605 (A0A399CWW4)
  (2S)-2-[5-amino-1-(5-phospho-beta-D-ribosyl)imidazole-4-carboxamido]succinate = 5-amino-1-(5-phospho-beta-D-ribosyl)imidazole-4-carboxamide + fumarate [RHEA:23920]
  N(6)-(1,2-dicarboxyethyl)-AMP = fumarate + AMP [RHEA:16853]
